Pathway: One carbon pool by folate - Methylomonas sp. LW13
KEGG pathway metl00670
Organism: Methylomonas sp. LW13 (Prokaryotes > Bacteria > other Gammaproteobacteria > Methylomonas)
Derived from the reference map by orthology, which does not show that the pathway is active here.
Class: Metabolism > Metabolism of cofactors and vitamins

[C1-unit interconversion, prokaryotes (module M00140, complete in this genome)]
1) Tetrahydrofolate <=> 5,10-Methylenetetrahydrofolate. 5,10-Methylenetetrahydrofolate + Glycine + H2O <=> Tetrahydrofolate + L-Serine (R00945, EC 2.1.2.1). Catalysed by glycine hydroxymethyltransferase: U737_08930.
2) 5,10-Methylenetetrahydrofolate <=> 5,10-Methenyltetrahydrofolate. 5,10-Methylenetetrahydrofolate + NADP+ <=> 5,10-Methenyltetrahydrofolate + NADPH (R01220, EC 1.5.1.5). Catalysed by methylenetetrahydrofolate/methylenetetrahydromethanopterin dehydrogenase (NADP+): U737_08940.
3) 5,10-Methenyltetrahydrofolate <=> 10-Formyltetrahydrofolate. 5,10-Methenyltetrahydrofolate + H2O <=> 10-Formyltetrahydrofolate + H+ (R01655, EC 3.5.4.9). Catalysed by methenyltetrahydrofolate cyclohydrolase: U737_18255.
4) 10-Formyltetrahydrofolate <=> Tetrahydrofolate. Tetrahydrofolate + Formate + ATP <=> ADP + Orthophosphate + 10-Formyltetrahydrofolate (R00943, EC 6.3.4.3). Catalysed by formate--tetrahydrofolate ligase: U737_09510.

[Methionine degradation (module M00035, partly present)]
1) L-Methionine => S-Adenosyl-L-methionine. Orthophosphate + Diphosphate + S-Adenosyl-L-methionine <=> ATP + L-Methionine + H2O (R00177, EC 2.5.1.6). Catalysed by S-adenosylmethionine synthetase: U737_21815.
2) S-Adenosyl-L-methionine => S-Adenosyl-L-homocysteine. S-Adenosyl-L-methionine + DNA cytosine <=> S-Adenosyl-L-homocysteine + 5-Methylcytosine in DNA (R04858, EC 2.1.1.37). Catalysed by DNA (cytosine-5)-methyltransferase 1: U737_03280.
3) S-Adenosyl-L-homocysteine => L-Homocysteine. S-Adenosyl-L-homocysteine + H2O <=> Adenosine + L-Homocysteine (R00192, EC 3.13.2.1). Catalysed by adenosylhomocysteinase: U737_21810.
4) L-Serine + L-Homocysteine => L-Cystathionine. Reaction R01290. No gene is listed for this step.

[Further reactions]
5-Methyltetrahydrofolate <=> Tetrahydrofolate. 5-Methyltetrahydrofolate + L-Homocysteine <=> Tetrahydrofolate + L-Methionine (R00946, EC 2.1.1.13). Catalysed by 5-methyltetrahydrofolate--homocysteine methyltransferase: U737_23130.
Tetrahydrofolate <=> 5,10-Methylenetetrahydrofolate. [Protein]-S8-aminomethyldihydrolipoyllysine + Tetrahydrofolate <=> Dihydrolipoylprotein + 5,10-Methylenetetrahydrofolate + Ammonia (R04125, EC 2.1.2.10). Catalysed by glycine cleavage system T protein (aminomethyltransferase): gcvT (U737_03930).
5,10-Methylenetetrahydrofolate <=> Dihydrofolate. dUMP + 5,10-Methylenetetrahydrofolate <=> Dihydrofolate + dTMP (R02101, EC 2.1.1.45). Catalysed by thymidylate synthase: U737_01750.
Dihydrofolate <=> Tetrahydrofolate. Tetrahydrofolate + NAD+ <=> Dihydrofolate + NADH + H+ (R00936, EC 1.5.1.3). Catalysed by dihydrofolate reductase: U737_23270.
Dihydrofolate <=> Tetrahydrofolate. Tetrahydrofolate + NADP+ <=> Dihydrofolate + NADPH + H+ (R00939, EC 1.5.1.3). Catalysed by dihydrofolate reductase: U737_23270.
5,10-Methenyltetrahydrofolate => Folinic acid. Folinic acid <=> 5,10-Methenyltetrahydrofolate + H2O (R02300, EC 2.1.2.10). Catalysed by glycine cleavage system T protein (aminomethyltransferase): gcvT.
Folinic acid => 5,10-Methenyltetrahydrofolate. ATP + Folinic acid + H+ <=> ADP + Orthophosphate + 5,10-Methenyltetrahydrofolate (R02301, EC 6.3.3.2). Catalysed by 5-formyltetrahydrofolate cyclo-ligase: U737_07855.
10-Formyltetrahydrofolate <=> Tetrahydrofolate. 10-Formyltetrahydrofolate + 1-(5'-Phosphoribosyl)-5-amino-4-imidazolecarboxamide <=> Tetrahydrofolate + 1-(5'-Phosphoribosyl)-5-formamido-4-imidazolecarboxamide (R04560, EC 2.1.2.3). Catalysed by phosphoribosylaminoimidazolecarboxamide formyltransferase / IMP cyclohydrolase: purH (U737_18370).
Folate => Tetrahydrofolate. Tetrahydrofolate + 2 NAD+ <=> Folate + 2 NADH + 2 H+ (R00937, EC 1.5.1.3). Catalysed by dihydrofolate reductase: U737_23270.
Folate => Tetrahydrofolate. Tetrahydrofolate + 2 NADP+ <=> Folate + 2 NADPH + 2 H+ (R00940, EC 1.5.1.3). Catalysed by dihydrofolate reductase: U737_23270.
Folate <=> Dihydrofolate. Dihydrofolate + NAD+ <=> Folate + NADH + H+ (R02235, EC 1.5.1.3). Catalysed by dihydrofolate reductase: U737_23270.
Folate <=> Dihydrofolate. Dihydrofolate + NADP+ <=> Folate + NADPH + H+ (R02236, EC 1.5.1.3). Catalysed by dihydrofolate reductase: U737_23270.

[Other genes on the map]
gcvP (U737_03935): glycine dehydrogenase (aminomethyl-transferring) [K00281; EC 1.4.4.2]
lpdA (U737_01210): dihydrolipoyl dehydrogenase [K00382; EC 1.8.1.4]
gcvH (U737_20960): glycine cleavage system protein GcvH [K02437]

[Modules complete in this genome]
Tetrahydrofolate biosynthesis, GTP => THF (M00126)
C1-unit interconversion, prokaryotes (M00140)
Glycine cleavage system (M00621)
